Organism: Medicago truncatula
Source: MapMan bin assignment (PLAZA 5.0)

Genes assigned to this bin (4):
Medtr5g091060, Medtr1g022325, Medtr5g090980, Medtr5g090990

MapMan bin: Redox homeostasis > tocopherol biosynthesis > 4-hydroxyphenylpyruvate dioxygenase (HPPD)
Identifier: 10.6.2
Parent bin: Redox homeostasis > tocopherol biosynthesis
